One subsystem of EMBL GEMs Granulicella rosea DSM 18704, a genome-scale metabolic model of Granulicella rosea DSM 18704: 111 reactions and 40 genes.
The model file names no subsystems; reactions are grouped by the subsystem or pathway that their identifiers have in BiGG, VMH, KEGG or MetaCyc, so a group may be only a fragment of its pathway.

reaction | equation | compartment | EC | gene rule | PMID
3-oxoacyl-[acyl-carrier-protein] reductase (n-C4:0) | Acetoacetyl-ACP + H+ + Nicotinamide adenine dinucleotide phosphate - reduced ⇌ (3R)-3-Hydroxyacyl-[acyl-carrier protein] + Nicotinamide adenine dinucleotide phosphate | cytosol | 1.1.1.100 | WP_089406374.1 or WP_089407319.1 or WP_089407320.1 or WP_089408842.1 | -
3-hydroxyacyl-[acyl-carrier-protein] dehydratase (n-C4:0) | (3R)-3-Hydroxyacyl-[acyl-carrier protein] → But-2-enoyl-[acyl-carrier protein] + H2O | cytosol | 4.2.1.58 | WP_089406573.1 | -
Enoyl-[acyl-carrier-protein] reductase (NADH) (n-C4:0) | But-2-enoyl-[acyl-carrier protein] + H+ + Nicotinamide adenine dinucleotide - reduced → Butyryl-ACP (n-C4:0ACP) + Nicotinamide adenine dinucleotide | cytosol | 2.3.1.- | WP_089408222.1 | -
3-oxoacyl-[acyl-carrier-protein] synthase (n-C6:0) | Butyryl-ACP (n-C4:0ACP) + H+ + Malonyl-[acyl-carrier protein] → 3-Oxohexanoyl-[acyl-carrier protein] + Acyl carrier protein + CO2 | cytosol | 2.3.1.86 | WP_089409843.1 or WP_089410203.1 | -
3-oxoacyl-[acyl-carrier-protein] reductase (n-C6:0) | 3-Oxohexanoyl-[acyl-carrier protein] + H+ + Nicotinamide adenine dinucleotide phosphate - reduced ⇌ (R)-3-Hydroxyhexanoyl-[acyl-carrier protein] + Nicotinamide adenine dinucleotide phosphate | cytosol | 2.3.1.86 | WP_089406374.1 or WP_089407319.1 or WP_089407320.1 or WP_089408842.1 | -
3-hydroxyacyl-[acyl-carrier-protein] dehydratase (n-C6:0) | (R)-3-Hydroxyhexanoyl-[acyl-carrier protein] → H2O + Trans-Hex-2-enoyl-[acyl-carrier protein] | cytosol | 4.2.1.59 | WP_089406573.1 | -
Enoyl-[acyl-carrier-protein] reductase (NADH) (n-C6:0) | H+ + Nicotinamide adenine dinucleotide - reduced + Trans-Hex-2-enoyl-[acyl-carrier protein] → Hexanoyl-ACP (n-C6:0ACP) + Nicotinamide adenine dinucleotide | cytosol | 2.3.1.- | WP_089408222.1 | -
3-oxoacyl-[acyl-carrier-protein] synthase (n-C8:0) | H+ + Hexanoyl-ACP (n-C6:0ACP) + Malonyl-[acyl-carrier protein] → 3-Oxooctanoyl-[acyl-carrier protein] + Acyl carrier protein + CO2 | cytosol | 2.3.1.86 | WP_089409843.1 or WP_089410203.1 | -
3-oxoacyl-[acyl-carrier-protein] reductase (n-C8:0) | 3-Oxooctanoyl-[acyl-carrier protein] + H+ + Nicotinamide adenine dinucleotide phosphate - reduced ⇌ (R)-3-Hydroxyoctanoyl-[acyl-carrier protein] + Nicotinamide adenine dinucleotide phosphate | cytosol | 2.3.1.86 | WP_089406374.1 or WP_089407319.1 or WP_089407320.1 or WP_089408842.1 | -
3-hydroxyacyl-[acyl-carrier-protein] dehydratase (n-C8:0) | (R)-3-Hydroxyoctanoyl-[acyl-carrier protein] → H2O + Trans-Oct-2-enoyl-[acyl-carrier protein] | cytosol | 4.2.1.59 | WP_089406573.1 | -
Enoyl-[acyl-carrier-protein] reductase (NADH) (n-C8:0) | H+ + Nicotinamide adenine dinucleotide - reduced + Trans-Oct-2-enoyl-[acyl-carrier protein] → Nicotinamide adenine dinucleotide + Octanoyl-ACP (n-C8:0ACP) | cytosol | 2.3.1.- | WP_089408222.1 | -
3-oxoacyl-[acyl-carrier-protein] synthase (n-C10:0) | H+ + Malonyl-[acyl-carrier protein] + Octanoyl-ACP (n-C8:0ACP) → 3-Oxodecanoyl-[acyl-carrier protein] + Acyl carrier protein + CO2 | cytosol | 2.3.1.86 | WP_089409843.1 or WP_089410203.1 | -
3-oxoacyl-[acyl-carrier-protein] reductase (n-C10:0) | 3-Oxodecanoyl-[acyl-carrier protein] + H+ + Nicotinamide adenine dinucleotide phosphate - reduced ⇌ (R)-3-Hydroxydecanoyl-[acyl-carrier protein] + Nicotinamide adenine dinucleotide phosphate | cytosol | 2.3.1.86 | WP_089406374.1 or WP_089407319.1 or WP_089407320.1 or WP_089408842.1 | -
3-hydroxyacyl-[acyl-carrier-protein] dehydratase (n-C10:0) | (R)-3-Hydroxydecanoyl-[acyl-carrier protein] → H2O + Trans-Dec-2-enoyl-[acyl-carrier protein] | cytosol | 4.2.1.59 | WP_089406573.1 | -
Enoyl-[acyl-carrier-protein] reductase (NADH) (n-C10:0) | H+ + Nicotinamide adenine dinucleotide - reduced + Trans-Dec-2-enoyl-[acyl-carrier protein] → Decanoyl-ACP (n-C10:0ACP) + Nicotinamide adenine dinucleotide | cytosol | 2.3.1.- | WP_089408222.1 | -
3-oxoacyl-[acyl-carrier-protein] synthase (n-C12:0) | Decanoyl-ACP (n-C10:0ACP) + H+ + Malonyl-[acyl-carrier protein] → 3-Oxododecanoyl-[acyl-carrier protein] + Acyl carrier protein + CO2 | cytosol | 2.3.1.86 | WP_089409843.1 or WP_089410203.1 | -
3-oxoacyl-[acyl-carrier-protein] reductase (n-C12:0) | 3-Oxododecanoyl-[acyl-carrier protein] + H+ + Nicotinamide adenine dinucleotide phosphate - reduced ⇌ (R)-3-Hydroxydodecanoyl-[acyl-carrier protein] + Nicotinamide adenine dinucleotide phosphate | cytosol | 2.3.1.86 | WP_089406374.1 or WP_089407319.1 or WP_089407320.1 or WP_089408842.1 | -
3-hydroxyacyl-[acyl-carrier-protein] dehydratase (n-C12:0) | (R)-3-Hydroxydodecanoyl-[acyl-carrier protein] → H2O + Trans-Dodec-2-enoyl-[acyl-carrier protein] | cytosol | 4.2.1.59 | WP_089406573.1 | -
Enoyl-[acyl-carrier-protein] reductase (NADH) (n-C12:0) | H+ + Nicotinamide adenine dinucleotide - reduced + Trans-Dodec-2-enoyl-[acyl-carrier protein] → Dodecanoyl-ACP (n-C12:0ACP) + Nicotinamide adenine dinucleotide | cytosol | 2.3.1.- | WP_089408222.1 | -
3-oxoacyl-[acyl-carrier-protein] synthase (n-C14:0) | Dodecanoyl-ACP (n-C12:0ACP) + H+ + Malonyl-[acyl-carrier protein] → 3-Oxotetradecanoyl-[acyl-carrier protein] + Acyl carrier protein + CO2 | cytosol | 2.3.1.86 | WP_089409843.1 or WP_089410203.1 | -
3-oxoacyl-[acyl-carrier-protein] reductase (n-C14:0) | 3-Oxotetradecanoyl-[acyl-carrier protein] + H+ + Nicotinamide adenine dinucleotide phosphate - reduced ⇌ (R)-3-Hydroxytetradecanoyl-[acyl-carrier protein] + Nicotinamide adenine dinucleotide phosphate | cytosol | 2.3.1.86 | WP_089406374.1 or WP_089407319.1 or WP_089407320.1 or WP_089408842.1 | -
3-hydroxyacyl-[acyl-carrier-protein] dehydratase (n-C14:0) | (R)-3-Hydroxytetradecanoyl-[acyl-carrier protein] → H2O + Trans-Tetradec-2-enoyl-[acyl-carrier protein] | cytosol | 4.2.1.59 | WP_089406573.1 | -
Enoyl-[acyl-carrier-protein] reductase (NADH) (n-C14:0) | H+ + Nicotinamide adenine dinucleotide - reduced + Trans-Tetradec-2-enoyl-[acyl-carrier protein] → Myristoyl-ACP (n-C14:0ACP) + Nicotinamide adenine dinucleotide | cytosol | 2.3.1.- | WP_089408222.1 | -
3-oxoacyl-[acyl-carrier-protein] synthase (n-C16:0) | H+ + Malonyl-[acyl-carrier protein] + Myristoyl-ACP (n-C14:0ACP) → 3-Oxohexadecanoyl-[acyl-carrier protein] + Acyl carrier protein + CO2 | cytosol | 2.3.1.86 | WP_089409843.1 or WP_089410203.1 | -
3-oxoacyl-[acyl-carrier-protein] reductase (n-C16:0) | 3-Oxohexadecanoyl-[acyl-carrier protein] + H+ + Nicotinamide adenine dinucleotide phosphate - reduced ⇌ R-3-hydroxypalmitoyl-[acyl-carrier protein] + Nicotinamide adenine dinucleotide phosphate | cytosol | 2.3.1.86 | WP_089406374.1 or WP_089407319.1 or WP_089407320.1 or WP_089408842.1 | -
3-hydroxyacyl-[acyl-carrier-protein] dehydratase (n-C16:0) | R-3-hydroxypalmitoyl-[acyl-carrier protein] → H2O + Trans-Hexadec-2-enoyl-[acyl-carrier protein] | cytosol | 4.2.1.59 | WP_089406573.1 | -
Enoyl-[acyl-carrier-protein] reductase (NADH) (n-C16:0) | H+ + Nicotinamide adenine dinucleotide - reduced + Trans-Hexadec-2-enoyl-[acyl-carrier protein] → Nicotinamide adenine dinucleotide + Palmitoyl-ACP (n-C16:0ACP) | cytosol | 1.3.1.9 | WP_089408222.1 | -
3-oxoacyl-[acyl-carrier-protein] synthase (n-C18:0) | H+ + Malonyl-[acyl-carrier protein] + Palmitoyl-ACP (n-C16:0ACP) → 3-Oxooctadecanoyl-[acyl-carrier protein] + Acyl carrier protein + CO2 | cytosol | 2.3.1.41 | WP_089409843.1 or WP_089410203.1 | -
3-oxoacyl-[acyl-carrier-protein] reductase (n-C18:0) | 3-Oxooctadecanoyl-[acyl-carrier protein] + H+ + Nicotinamide adenine dinucleotide phosphate - reduced ⇌ (R)-3-Hydroxyoctadecanoyl-[acyl-carrier protein] + Nicotinamide adenine dinucleotide phosphate | cytosol | 1.1.1.100 | WP_089406374.1 or WP_089407319.1 or WP_089407320.1 or WP_089408842.1 | -
3-hydroxyacyl-[acyl-carrier-protein] dehydratase (n-C18:0) | (R)-3-Hydroxyoctadecanoyl-[acyl-carrier protein] → H2O + Trans-octadec-2-enoyl-[acyl-carrier protein] | cytosol | 4.2.1.61 | WP_089406573.1 | -
Enoyl-[acyl-carrier-protein] reductase (NADH) (n-C18:0) | H+ + Nicotinamide adenine dinucleotide - reduced + Trans-octadec-2-enoyl-[acyl-carrier protein] → Nicotinamide adenine dinucleotide + Octadecanoyl-ACP (n-C18:0ACP) | cytosol | 1.3.1.9 | WP_089408222.1 | -
Enoyl-[acyl-carrier-protein] reductase (NADPH) (n-C18:0) | H+ + Nicotinamide adenine dinucleotide phosphate - reduced + Trans-octadec-2-enoyl-[acyl-carrier protein] → Nicotinamide adenine dinucleotide phosphate + Octadecanoyl-ACP (n-C18:0ACP) | cytosol | 1.3.1.10 | WP_089408222.1 | -
Acyl-[acyl-carrier-protein] synthetase (n-C14:0) | Acyl carrier protein + ATP + Tetradecanoate (n-C14:0) → AMP + Myristoyl-ACP (n-C14:0ACP) + Diphosphate | cytosol | 6.2.1.20 | WP_089410236.1 | -
Acyl-[acyl-carrier-protein] synthetase  (n-C14:1) | Acyl carrier protein + ATP + Tetradecenoate (n-C14:1) → AMP + Diphosphate + Cis-tetradec-7-enoyl-[acyl-carrier protein] (n-C14:1) | cytosol | 6.2.1.20 | WP_089410236.1 | -
3-oxoacyl-[acyl-carrier-protein] synthase (n-C16:1) | H+ + Malonyl-[acyl-carrier protein] + Cis-tetradec-7-enoyl-[acyl-carrier protein] (n-C14:1) → 3-oxo-cis-palm-9-eoyl-[acyl-carrier protein] + Acyl carrier protein + CO2 | cytosol | 2.3.1.41 | WP_089409843.1 or WP_089410203.1 | -
3-oxoacyl-[acyl-carrier-protein] reductase (n-C16:1) | 3-oxo-cis-palm-9-eoyl-[acyl-carrier protein] + H+ + Nicotinamide adenine dinucleotide phosphate - reduced → (R)-3-hydroxy-cis-palm-9-eoyl-[acyl-carrier protein] + Nicotinamide adenine dinucleotide phosphate | cytosol | 1.1.1.100 | WP_089406374.1 or WP_089407319.1 or WP_089407320.1 or WP_089408842.1 | -
3-hydroxyacyl-[acyl-carrier-protein] dehydratase (n-C16:1) | (R)-3-hydroxy-cis-palm-9-eoyl-[acyl-carrier protein] → H2O + Trans-3-cis-9-palmitoleoyl-[acyl-carrier protein] | cytosol | 4.2.1.61 | WP_089406573.1 | -
Enoyl-[acyl-carrier-protein] reductase (NADH) (n-C16:1) | H+ + Nicotinamide adenine dinucleotide - reduced + Trans-3-cis-9-palmitoleoyl-[acyl-carrier protein] → Cis-hexadec-9-enoyl-[acyl-carrier protein] (n-C16:1) + Nicotinamide adenine dinucleotide | cytosol | 1.3.1.9 | WP_089408222.1 | -
3-oxoacyl-[acyl-carrier-protein] synthase (n-C18:1) | H+ + Cis-hexadec-9-enoyl-[acyl-carrier protein] (n-C16:1) + Malonyl-[acyl-carrier protein] → 3-oxo-cis-vacc-11-enoyl-[acyl-carrier protein] + Acyl carrier protein + CO2 | cytosol | 2.3.1.179 | WP_089409843.1 or WP_089410203.1 | -
3-oxoacyl-[acyl-carrier-protein] reductase (n-C18:1) | 3-oxo-cis-vacc-11-enoyl-[acyl-carrier protein] + H+ + Nicotinamide adenine dinucleotide phosphate - reduced → (R)-3-hydroxy-cis-vacc-11-enoyl-[acyl-carrier protein] + Nicotinamide adenine dinucleotide phosphate | cytosol | 1.1.1.100 | WP_089406374.1 or WP_089407319.1 or WP_089407320.1 or WP_089408842.1 | -
3-hydroxyacyl-[acyl-carrier-protein] dehydratase (n-C18:1) | (R)-3-hydroxy-cis-vacc-11-enoyl-[acyl-carrier protein] → H2O + Trans-3-cis-11-vacceoyl-[acyl-carrier protein] | cytosol | 4.2.1.61 | WP_089406573.1 | -
Enoyl-[acyl-carrier-protein] reductase (NADH) (n-C18:1) | H+ + Nicotinamide adenine dinucleotide - reduced + Trans-3-cis-11-vacceoyl-[acyl-carrier protein] → Nicotinamide adenine dinucleotide + Cis-octadec-11-enoyl-[acyl-carrier protein] (n-C18:1) | cytosol | 1.3.1.9 | WP_089408222.1 | -
Enoyl-[acyl-carrier-protein] reductase (NADPH) (n-C18:1) | H+ + Nicotinamide adenine dinucleotide phosphate - reduced + Trans-3-cis-11-vacceoyl-[acyl-carrier protein] → Nicotinamide adenine dinucleotide phosphate + Cis-octadec-11-enoyl-[acyl-carrier protein] (n-C18:1) | cytosol | 1.3.1.10 | WP_089408222.1 | -
Acyl-[acyl-carrier-protein] synthetase  (n-C16:0) | Acyl carrier protein + ATP + Hexadecanoate (n-C16:0) → AMP + Palmitoyl-ACP (n-C16:0ACP) + Diphosphate | cytosol | 6.2.1.20 | WP_089410236.1 | -
Acyl-[acyl-carrier-protein] synthetase  (n-C16:1) | Acyl carrier protein + ATP + Hexadecenoate (n-C16:1) → AMP + Cis-hexadec-9-enoyl-[acyl-carrier protein] (n-C16:1) + Diphosphate | cytosol | - | WP_089410236.1 | -
Acyl-[acyl-carrier-protein] synthetase  (n-C18:1) | Acyl carrier protein + ATP + Octadecenoate (n-C18:1) → AMP + Cis-octadec-11-enoyl-[acyl-carrier protein] (n-C18:1) + Diphosphate | cytosol | - | WP_089410236.1 | -
Acyl-[acyl-carrier-protein] synthetase  (n-C18:0) | Acyl carrier protein + ATP + Octadecanoate (n-C18:0) → AMP + Octadecanoyl-ACP (n-C18:0ACP) + Diphosphate | cytosol | 6.2.1.20 | WP_089410236.1 | -
Acyl-[acyl-carrier-protein] synthetase  (n-C12:0) | Acyl carrier protein + ATP + Dodecanoate (n-C12:0) → AMP + Dodecanoyl-ACP (n-C12:0ACP) + Diphosphate | cytosol | 6.2.1. | WP_089410236.1 | -
Acyl-[acyl-carrier-protein] synthetase  (n-C10:0) | Acyl carrier protein + ATP + Decanoate (n-C10:0) → AMP + Decanoyl-ACP (n-C10:0ACP) + Diphosphate | cytosol | 6.2.1.20 | WP_089410236.1 | -
Fatty-acyl-ACP hydrolase | Decanoyl-ACP (n-C10:0ACP) + H2O → Acyl carrier protein + Decanoate (n-C10:0) + H+ | cytosol | 3.1.2.21 | - | -
Acyl-[acyl-carrier-protein] synthetase  (n-C8:0) | Acyl carrier protein + ATP + Octanoate (n-C8:0) → AMP + Octanoyl-ACP (n-C8:0ACP) + Diphosphate | cytosol | 6.2.1. | WP_089410236.1 | -
Fatty-acyl-ACP hydrolase | H2O + Octanoyl-ACP (n-C8:0ACP) → Acyl carrier protein + H+ + Octanoate (n-C8:0) | cytosol | 3.1.2.21 | - | -
Enoyl-[acyl-carrier-protein] reductase (NADPH) (n-C16:1) | H+ + Nicotinamide adenine dinucleotide phosphate - reduced + Trans-3-cis-9-palmitoleoyl-[acyl-carrier protein] → Cis-hexadec-9-enoyl-[acyl-carrier protein] (n-C16:1) + Nicotinamide adenine dinucleotide phosphate | cytosol | 1.3.1.10 | WP_089408222.1 | -
Enoyl-[acyl-carrier-protein] reductase (NADPH) (n-C16:0) | H+ + Nicotinamide adenine dinucleotide phosphate - reduced + Trans-Hexadec-2-enoyl-[acyl-carrier protein] → Nicotinamide adenine dinucleotide phosphate + Palmitoyl-ACP (n-C16:0ACP) | cytosol | 1.3.1.10 | WP_089408222.1 | -
Enoyl-[acyl-carrier-protein] reductase (NADPH) (n-C14:0) | H+ + Nicotinamide adenine dinucleotide phosphate - reduced + Trans-Tetradec-2-enoyl-[acyl-carrier protein] → Myristoyl-ACP (n-C14:0ACP) + Nicotinamide adenine dinucleotide phosphate | cytosol | 2.3.1.86 | WP_089408222.1 | -
Enoyl-[acyl-carrier-protein] reductase (NADPH) (n-C12:0) | H+ + Nicotinamide adenine dinucleotide phosphate - reduced + Trans-Dodec-2-enoyl-[acyl-carrier protein] → Dodecanoyl-ACP (n-C12:0ACP) + Nicotinamide adenine dinucleotide phosphate | cytosol | 2.3.1.86 | WP_089408222.1 | -
Enoyl-[acyl-carrier-protein] reductase (NADPH) (n-C10:0) | H+ + Nicotinamide adenine dinucleotide phosphate - reduced + Trans-Dec-2-enoyl-[acyl-carrier protein] → Decanoyl-ACP (n-C10:0ACP) + Nicotinamide adenine dinucleotide phosphate | cytosol | 2.3.1.86 | WP_089408222.1 | -
Trans-2-decenoyl-ACP isomerase | Trans-Dec-2-enoyl-[acyl-carrier protein] ⇌ Cis-dec-3-enoyl-[acyl-carrier protein] (n-C10:1) | cytosol | - | WP_089406573.1 | -
3-oxoacyl-[acyl-carrier-protein] synthase (n-C12:1) | Cis-dec-3-enoyl-[acyl-carrier protein] (n-C10:1) + H+ + Malonyl-[acyl-carrier protein] → 3-oxo-cis-dodec-5-enoyl-[acyl-carrier protein] + Acyl carrier protein + CO2 | cytosol | 2.3.1.41 | WP_089409843.1 or WP_089410203.1 | -
3-oxoacyl-[acyl-carrier-protein] reductase (n-C12:1) | 3-oxo-cis-dodec-5-enoyl-[acyl-carrier protein] + H+ + Nicotinamide adenine dinucleotide phosphate - reduced → (R)-3-hydroxy-cis-dodec-5-enoyl-[acyl-carrier protein] + Nicotinamide adenine dinucleotide phosphate | cytosol | 1.1.1.100 | WP_089406374.1 or WP_089407319.1 or WP_089407320.1 or WP_089408842.1 | -
3-hydroxyacyl-[acyl-carrier-protein] dehydratase (n-C12:1) | (R)-3-hydroxy-cis-dodec-5-enoyl-[acyl-carrier protein] → H2O + Trans-3-cis-5-dodecenoyl-[acyl-carrier protein] | cytosol | 4.2.1.61 | WP_089406573.1 | -
Enoyl-[acyl-carrier-protein] reductase (NADH) (n-C12:1) | H+ + Nicotinamide adenine dinucleotide - reduced + Trans-3-cis-5-dodecenoyl-[acyl-carrier protein] → Cis-dodec-5-enoyl-[acyl-carrier protein] (n-C12:1) + Nicotinamide adenine dinucleotide | cytosol | 1.3.1.9 | WP_089408222.1 | -
3-oxoacyl-[acyl-carrier-protein] synthase (n-C14:1) | Cis-dodec-5-enoyl-[acyl-carrier protein] (n-C12:1) + H+ + Malonyl-[acyl-carrier protein] → 3-oxo-cis-myristol-7-eoyl-[acyl-carrier protein] + Acyl carrier protein + CO2 | cytosol | 2.3.1.41 | WP_089409843.1 or WP_089410203.1 | -
3-oxoacyl-[acyl-carrier-protein] reductase (n-C14:1) | 3-oxo-cis-myristol-7-eoyl-[acyl-carrier protein] + H+ + Nicotinamide adenine dinucleotide phosphate - reduced → (R)-3-hydroxy-cis-myristol-7-eoyl-[acyl-carrier protein] + Nicotinamide adenine dinucleotide phosphate | cytosol | 1.1.1.100 | WP_089406374.1 or WP_089407319.1 or WP_089407320.1 or WP_089408842.1 | -
3-hydroxyacyl-[acyl-carrier-protein] dehydratase (n-C14:1) | (R)-3-hydroxy-cis-myristol-7-eoyl-[acyl-carrier protein] → H2O + Trans-3-cis-7-myristoleoyl-[acyl-carrier protein] | cytosol | 4.2.1.61 | WP_089406573.1 | -
Enoyl-[acyl-carrier-protein] reductase (NADH) (n-C14:1) | H+ + Nicotinamide adenine dinucleotide - reduced + Trans-3-cis-7-myristoleoyl-[acyl-carrier protein] → Nicotinamide adenine dinucleotide + Cis-tetradec-7-enoyl-[acyl-carrier protein] (n-C14:1) | cytosol | 1.3.1.9 | WP_089408222.1 | -
Enoyl-[acyl-carrier-protein] reductase (NADPH) (n-C14:1) | H+ + Nicotinamide adenine dinucleotide phosphate - reduced + Trans-3-cis-7-myristoleoyl-[acyl-carrier protein] → Nicotinamide adenine dinucleotide phosphate + Cis-tetradec-7-enoyl-[acyl-carrier protein] (n-C14:1) | cytosol | 1.3.1.10 | WP_089408222.1 | -
Enoyl-[acyl-carrier-protein] reductase (NADPH) (n-C12:1) | H+ + Nicotinamide adenine dinucleotide phosphate - reduced + Trans-3-cis-5-dodecenoyl-[acyl-carrier protein] → Cis-dodec-5-enoyl-[acyl-carrier protein] (n-C12:1) + Nicotinamide adenine dinucleotide phosphate | cytosol | 1.3.1.10 | WP_089408222.1 | -
Enoyl-[acyl-carrier-protein] reductase (NADPH) (n-C8:0) | H+ + Nicotinamide adenine dinucleotide phosphate - reduced + Trans-Oct-2-enoyl-[acyl-carrier protein] → Nicotinamide adenine dinucleotide phosphate + Octanoyl-ACP (n-C8:0ACP) | cytosol | 2.3.1.86 | WP_089408222.1 | -
Enoyl-[acyl-carrier-protein] reductase (NADPH) (n-C6:0) | H+ + Nicotinamide adenine dinucleotide phosphate - reduced + Trans-Hex-2-enoyl-[acyl-carrier protein] → Hexanoyl-ACP (n-C6:0ACP) + Nicotinamide adenine dinucleotide phosphate | cytosol | 2.3.1.86 | WP_089408222.1 | -
Enoyl-[acyl-carrier-protein] reductase (NADPH) (n-C4:0) | But-2-enoyl-[acyl-carrier protein] + H+ + Nicotinamide adenine dinucleotide phosphate - reduced → Butyryl-ACP (n-C4:0ACP) + Nicotinamide adenine dinucleotide phosphate | cytosol | 2.3.1.86 | WP_089408222.1 | -
D-alanine-D-alanine ligase (reversible) | 2 D-Alanine + ATP ⇌ ADP + D-Alanyl-D-alanine + H+ + Phosphate | cytosol | 6.3.2.4 | WP_089408171.1 or WP_089409790.1 | -
UDP-N-acetylmuramoyl-L-alanyl-D-glutamyl-meso-2,6-diaminopimeloyl-D-alanyl-D-alanine synthetase | D-Alanyl-D-alanine + ATP + UDP-N-acetylmuramoyl-L-alanyl-D-gamma-glutamyl-meso-2,6-diaminopimelate → ADP + H+ + Phosphate + UDP-N-acetylmuramoyl-L-alanyl-D-glutamyl-meso-2,6-diaminopimeloyl-D-alanyl-D-alanine | cytosol | 6.3.2.10 | WP_089408162.1 | -
Phospho-N-acetylmuramoyl-pentapeptide-transferase (meso-2,6-diaminopimelate) | Undecaprenyl phosphate + UDP-N-acetylmuramoyl-L-alanyl-D-glutamyl-meso-2,6-diaminopimeloyl-D-alanyl-D-alanine → Undecaprenyl-diphospho-N-acetylmuramoyl-L-alanyl-D-glutamyl-meso-2,6-diaminopimeloyl-D-alanyl-D-alanine + UMP | cytosol | 2.7.8.13 | WP_089408163.1 | -
UDP-N-acetylglucosamine-N-acetylmuramyl-(pentapeptide)pyrophosphoryl-undecaprenol N-acetylglucosamine transferase | UDP-N-acetyl-D-glucosamine + Undecaprenyl-diphospho-N-acetylmuramoyl-L-alanyl-D-glutamyl-meso-2,6-diaminopimeloyl-D-alanyl-D-alanine → H+ + Undecaprenyl-diphospho-N-acetylmuramoyl-(N-acetylglucosamine)-L-ala-D-glu-meso-2,6-diaminopimeloyl-D-ala-D-ala + UDP | cytosol | 2.4.1.227 | WP_089408629.1 | -
Ethanolamine ammonia-lyase | Ethanolamine → Acetaldehyde + Ammonium | cytosol | 4.3.1.7 | WP_089409317.1 and WP_089409349.1 | -
Fatty-acid-CoA thioesterase (hexadecanoate) | H2O + Palmitoyl-CoA (n-C16:0CoA) → Coenzyme A + H+ + Hexadecanoate (n-C16:0) | cytosol | 3.1.2.22 | WP_089408206.1 | -
Fatty-acid-CoA ligase (dodecanoate transport via vectoral Co-A coupling) | ATP [cytosol] + Coenzyme A [cytosol] + Dodecanoate (n-C12:0) [periplasm] + H+ [periplasm] → AMP [cytosol] + Dodecanoyl-CoA (n-C12:0CoA) [cytosol] + H+ [cytosol] + Diphosphate [cytosol] | several | - | - | -
Fatty-acid-CoA ligase (tetradecenoate transport via vectoral Co-A coupling) | ATP [cytosol] + Coenzyme A [cytosol] + H+ [periplasm] + Tetradecenoate (n-C14:1) [periplasm] → AMP [cytosol] + H+ [cytosol] + Diphosphate [cytosol] + Tetradecenoyl-CoA (n-C14:1CoA) [cytosol] | several | - | - | -
Fatty-acid-CoA ligase (hexadecenoate transport via vectoral Co-A coupling) | ATP [cytosol] + Coenzyme A [cytosol] + H+ [periplasm] + Hexadecenoate (n-C16:1) [periplasm] → AMP [cytosol] + H+ [cytosol] + Hexadecenoyl-CoA (n-C16:1CoA) [cytosol] + Diphosphate [cytosol] | several | - | - | -
Fatty-acid-CoA thioesterase (hexadecenoate) | H2O + Hexadecenoyl-CoA (n-C16:1CoA) → Coenzyme A + H+ + Hexadecenoate (n-C16:1) | cytosol | - | WP_089408206.1 | -
Glucosamine-1-phosphate N-acetyltransferase | Acetyl-CoA + D-Glucosamine 1-phosphate → N-Acetyl-D-glucosamine 1-phosphate + Coenzyme A + H+ | cytosol | 2.3.1.157 | WP_089407750.1 | -
UDP-N-acetylglucosamine diphosphorylase | N-Acetyl-D-glucosamine 1-phosphate + H+ + UTP → Diphosphate + UDP-N-acetyl-D-glucosamine | cytosol | 2.7.7.23 | WP_089407750.1 | -
UDP-N-acetylglucosamine 1-carboxyvinyltransferase | Phosphoenolpyruvate + UDP-N-acetyl-D-glucosamine → Phosphate + UDP-N-acetyl-3-O-(1-carboxyvinyl)-D-glucosamine | cytosol | 2.5.1.7 | WP_089408456.1 | -
UDP-N-acetylenolpyruvoylglucosamine reductase | H+ + Nicotinamide adenine dinucleotide phosphate - reduced + UDP-N-acetyl-3-O-(1-carboxyvinyl)-D-glucosamine → Nicotinamide adenine dinucleotide phosphate + UDP-N-acetylmuramate | cytosol | 1.3.1.98 | WP_089407763.1 | -
UDP-N-acetylmuramoyl-L-alanine synthetase | L-Alanine + ATP + UDP-N-acetylmuramate → ADP + H+ + Phosphate + UDP-N-acetylmuramoyl-L-alanine | cytosol | 6.3.2.8 | WP_089408168.1 | -
UDP-N-acetylmuramoyl-L-alanyl-D-glutamate synthetase | ATP + D-Glutamate + UDP-N-acetylmuramoyl-L-alanine → ADP + H+ + Phosphate + UDP-N-acetylmuramoyl-L-alanyl-D-glutamate | cytosol | 6.3.2.9 | WP_089408628.1 | -
UDP-N-acetylmuramoyl-L-alanyl-D-glutamyl-meso-2,6-diaminopimelate synthetase | Meso-2,6-Diaminoheptanedioate + ATP + UDP-N-acetylmuramoyl-L-alanyl-D-glutamate → ADP + H+ + Phosphate + UDP-N-acetylmuramoyl-L-alanyl-D-gamma-glutamyl-meso-2,6-diaminopimelate | cytosol | 6.3.2.13 | WP_089408161.1 | -
Alpha-D-glucose cytidylyltransferase | CTP + D-Glucose 1-phosphate + H+ ⇌ Diphosphate + CDP-glucose | cytosol | 2.7.7.33 | WP_089407775.1 | -
CDP glucose 4 6 dehydratase | CDP-glucose → H2O + CDP-4-dehydro-6-deoxy-D-glucose | cytosol | 4.2.1.45 | - | -
CDP 4 dehydro 6 deoxyglucose reductase | H+ + Nicotinamide adenine dinucleotide - reduced + CDP-4-dehydro-6-deoxy-D-glucose → H2O + Nicotinamide adenine dinucleotide + CDP-4-dehydro-3-6-dideoxy-D-glucose | cytosol | - | - | -
CDP abequose synthase | H+ + Nicotinamide adenine dinucleotide - reduced + CDP-4-dehydro-3-6-dideoxy-D-glucose → Nicotinamide adenine dinucleotide + CDP-abequose | cytosol | - | - | -
Abequosyl transferase | CDP-abequose + Undecaprenyl diphosphate galactose-rhamnose-mannose → CDP + H+ + Undecaprenyl diphosphate galactose-rhamnose-mannose-abequose | cytosol | - | - | -
O-antigen Acetyl-Transferase | Acetyl-CoA + Undecaprenyl diphosphate galactose-rhamnose-mannose-abequose → Coenzyme A + Undecaprenyl diphosphate galactose-rhamnose-mannose-abequose-acetyl | cytosol | - | - | -
Glucose-1-phosphate thymidylyltransferase | DTTP + D-Glucose 1-phosphate + H+ → DTDPglucose + Diphosphate | cytosol | 2.7.7.24 | WP_089407775.1 or WP_089410074.1 | -
DTDPglucose 4,6-dehydratase | DTDPglucose → DTDP-4-dehydro-6-deoxy-D-glucose + H2O | cytosol | 4.2.1.46 | WP_089407776.1 or WP_089410073.1 | -
DTDP-4-dehydrorhamnose 3,5-epimerase | DTDP-4-dehydro-6-deoxy-D-glucose → DTDP-4-dehydro-6-deoxy-L-mannose | cytosol | 5.1.3.13 | WP_089410084.1 | -
DTDP-4-dehydrorhamnose reductase | DTDP-4-dehydro-6-deoxy-L-mannose + H+ + Nicotinamide adenine dinucleotide phosphate - reduced → DTDP-L-rhamnose + Nicotinamide adenine dinucleotide phosphate | cytosol | 1.1.1.133 | WP_089410075.1 | -
Rhamnosyl transferase | DTDP-L-rhamnose + Undecaprenyl diphosphate galactose → DTDP + H+ + Undecaprenyl diphosphate galactose-rhamnose | cytosol | - | - | -
Mannosyl transferase | GDP-D-mannose + Undecaprenyl diphosphate galactose-rhamnose → GDP + H+ + Undecaprenyl diphosphate galactose-rhamnose-mannose | cytosol | - | - | -
UTP-glucose-1-phosphate uridylyltransferase (irreversible) | D-Glucose 1-phosphate + H+ + UTP → Diphosphate + UDPglucose | cytosol | 2.7.7.9 | WP_089406556.1 | -
UDPglucose 6-dehydrogenase | H2O + 2 Nicotinamide adenine dinucleotide + UDPglucose → 3 H+ + 2 Nicotinamide adenine dinucleotide - reduced + UDP-D-glucuronate | cytosol | 1.1.1.22 | WP_089406764.1 or WP_089410439.1 | -
Glutamine-fructose-6-phosphate transaminase | D-Fructose 6-phosphate + L-Glutamine → D-Glucosamine 6-phosphate + L-Glutamate | cytosol | 2.6.1.16 | WP_089409272.1 or WP_089410397.1 | -
Phosphoglucosamine mutase | D-Glucosamine 1-phosphate ⇌ D-Glucosamine 6-phosphate | cytosol | 5.4.2.10 | WP_089408681.1 or WP_089409460.1 | -
Glutamate racemase | D-Glutamate ⇌ L-Glutamate | cytosol | 5.1.1.3 | WP_089408225.1 | -
Mannose-1-phosphate guanylyltransferase (GDP) | GDP + H+ + D-Mannose 1-phosphate → GDP-D-mannose + Phosphate | cytosol | 2.7.7.22 | WP_089410551.1 | -
Undecaprenyl-diphosphatase | H2O + Undecaprenyl diphosphate → H+ + Phosphate + Undecaprenyl phosphate | cytosol | - | WP_089406399.1 | -
Undecaprenol-phosphate galactosephosphotransferase | 2 H+ + Undecaprenyl phosphate + UDPgalactose → UMP + Undecaprenyl diphosphate galactose | cytosol | - | - | -
Undecaprenyl phosphate 4-amino-4-deoxy L-arabinose synthase | Undecaprenyl phosphate + Uridine 5''-diphospho-{beta}-4-deoxy-4-amino-L-arabinose → Undecaprenyl phosphate-4-amino-4-deoxy-L-arabinose + UDP | cytosol | - | WP_089408078.1 | -
Undecaprenyl-diphosphatase (periplasm) | H2O + Undecaprenyl diphosphate → H+ + Phosphate + Undecaprenyl phosphate | extracellular space | - | WP_089406399.1 | -
Undecaprenyl phosphate transport (external to cytoplasm) | Undecaprenyl phosphate [extracellular space] → Undecaprenyl phosphate [cytosol] | several | - | - | -

Subsystem: Cell Envelope Biosynthesis